Carbohydrate-active enzymes of one genome, by CAZy family (locus or protein name [GenBank protein]).
Glycoside Hydrolases (GH) in 115 proteins; GlycosylTransferases (GT) in 70 proteins; Polysaccharide Lyases (PL) in 4 proteins; Carbohydrate Esterases (CE) in 13 proteins; Auxiliary Activitys (AA) in 5 proteins; Carbohydrate-Binding Modules (CBM) in 86 proteins

GH1
  ABIH81_24090 [XBT80706.1]
  ABIH81_30390 [XBT81869.1]
  ABIH81_15850 [XBT84819.1]
  ABIH81_18460 [XBT79652.1]
  ABIH81_10825 [XBT83909.1]
GH2
  ABIH81_01500 [XBT82210.1]
GH3
  ABIH81_27970 [XBT81432.1]
  ABIH81_21280 [XBT80168.1]
  ABIH81_15790 [XBT84808.1]
  ABIH81_01725 [XBT82254.1]
  ABIH81_23850 [XBT80661.1]
GH5+CBM2
  ABIH81_30170 [XBT81831.1]
  ABIH81_00210 [XBT81973.1]
GH6+CBM2
  ABIH81_05075 [XBT82865.1]
GH9+CBM3+CBM2
  ABIH81_30355 [XBT81862.1]
GH10
  ABIH81_21255 [XBT80163.1]
GH10+CBM13
  ABIH81_06830 [XBT83188.1]
GH10+CBM13+GH62
  ABIH81_30350 [XBT81861.1]
GH10+CBM2
  ABIH81_21120 [XBT80136.1]
  ABIH81_22895 [XBT80480.1]
GH11+CBM2
  ABIH81_21035 [XBT80123.1]
GH12+CBM2
  ABIH81_02145 [XBT82330.1]
GH13
  ABIH81_24720 [XBT80831.1]
  ABIH81_13980 [XBT84955.1]
  ABIH81_28510 [XBT81532.1]
  ABIH81_15675 [XBT84785.1]
  ABIH81_13305 [XBT84363.1]
  ABIH81_25400 (TreY) [XBT80960.1]
  ABIH81_04075 [XBT82684.1]
GH13+CBM41+CBM41+CBM48+GH13
  ABIH81_18025 (PulA) [XBT79570.1]
GH15
  ABIH81_15940 [XBT79189.1]
  ABIH81_14355 (OtsB) [XBT84548.1]
  ABIH81_28130 [XBT81460.1]
  ABIH81_24570 [XBT80801.1]
GH16+CBM13
  ABIH81_22750 [XBT80452.1]
GH16+CBM6
  ABIH81_13290 [XBT84360.1]
GH18+CBM13
  ABIH81_28865 [XBT81597.1]
GH18+CBM5+CBM5
  ABIH81_10360 [XBT83823.1]
GH20
  ABIH81_15270 [XBT84709.1]
GH25
  ABIH81_03695 [XBT82614.1]
GH26
  ABIH81_08845 [XBT83557.1]
  ABIH81_21295 [XBT80171.1]
GH27+CBM13
  ABIH81_21140 [XBT80140.1]
GH31
  ABIH81_23840 [XBT80659.1]
GH36
  ABIH81_30165 [XBT81830.1]
GH39
  ABIH81_20545 [XBT80030.1]
  ABIH81_29630 [XBT81742.1]
GH42
  ABIH81_23835 [XBT80658.1]
  ABIH81_30145 [XBT81826.1]
GH43
  ABIH81_22335 [XBT80371.1]
GH43+CBM6+CBM2
  ABIH81_29135 [XBT85113.1]
GH43+CBM91
  ABIH81_26805 [XBT81224.1]
GH51
  ABIH81_11135 [XBT83965.1]
GH51+CBM2
  ABIH81_24620 [XBT80811.1]
GH53
  ABIH81_29210 [XBT81662.1]
GH55
  ABIH81_04675 [XBT82793.1]
GH63
  ABIH81_25750 [XBT81026.1]
  ABIH81_29650 [XBT81746.1]
GH64+CBM13
  ABIH81_20325 [XBT79995.1]
GH65
  ABIH81_06915 [XBT83204.1]
  ABIH81_05430 [XBT82934.1]
GH67
  ABIH81_20535 [XBT80028.1]
GH81
  ABIH81_22870 [XBT80475.1]
GH87
  ABIH81_24745 [XBT80836.1]
GH87+CBM32+CBM32
  ABIH81_24715 [XBT80830.1]
GH95
  ABIH81_23860 [XBT80663.1]
GH95+CBM2
  ABIH81_26220 [XBT81115.1]
GH114
  ABIH81_01135 [XBT82144.1]
GH120
  ABIH81_26795 [XBT81222.1]
GH133
  ABIH81_18360 [XBT79633.1]
GH146+CBMnc+CBMnc
  ABIH81_26700 [XBT81204.1]
GH176
  ABIH81_29895 [XBT81785.1]
  ABIH81_28790 [XBT81582.1]
  ABIH81_10710 [XBT83887.1]
  ABIH81_14150 [XBT84513.1]
GH184
  ABIH81_28265 [XBT81487.1]
  ABIH81_09870 [XBT83730.1]
  ABIH81_15045 [XBT84668.1]
  ABIH81_25095 [XBT80902.1]
  ABIH81_23280 [XBT80554.1]
  ABIH81_30265 [XBT81849.1]
  ABIH81_25495 [XBT80978.1]
  ABIH81_02670 [XBT82425.1]
  ABIH81_23350 [XBT80567.1]
  ABIH81_23285 [XBT80555.1]
  ABIH81_19555 [XBT79851.1]
  ABIH81_29985 [XBT81800.1]
  ABIH81_10915 [XBT83924.1]
  ABIH81_13675 [XBT84425.1]
GHnc
  ABIH81_17555 [XBT79486.1]
  ABIH81_28800 [XBT81584.1]
  ABIH81_18365 [XBT79634.1]
  ABIH81_11090 [XBT83957.1]
  ABIH81_08905 [XBT83569.1]
GHnc+CBM50
  ABIH81_22820 [XBT80465.1]
GT1
  ABIH81_08885 (fragment) [XBT83565.1]
  ABIH81_08890 (fragment) [XBT83566.1]
  ABIH81_23755 [XBT80642.1]
GT2
  ABIH81_16820 [XBT79350.1]
  ABIH81_28575 [XBT81544.1]
  ABIH81_29160 [XBT81653.1]
  ABIH81_08900 [XBT83568.1]
  ABIH81_02000 [XBT85156.1]
  ABIH81_28040 [XBT81444.1]
  ABIH81_05500 [XBT82946.1]
  ABIH81_02020 [XBT82306.1]
  ABIH81_25445 [XBT80969.1]
  ABIH81_24815 [XBT80849.1]
  ABIH81_23950 [XBT80680.1]
  ABIH81_08970 [XBT83582.1]
  ABIH81_02015 [XBT82305.1]
  ABIH81_21290 [XBT80170.1]
GT4
  ABIH81_25410 [XBT80962.1]
  ABIH81_28595 [XBT81547.1]
  ABIH81_10865 (MshA) [XBT83917.1]
  ABIH81_28495 (GlgA) [XBT81529.1]
  ABIH81_28600 [XBT81548.1]
  ABIH81_28750 [XBT85111.1]
  ABIH81_27015 [XBT81261.1]
  ABIH81_13195 [XBT84944.1]
  ABIH81_04930 [XBT82840.1]
  ABIH81_16620 [XBT79316.1]
  ABIH81_21385 [XBT80189.1]
  ABIH81_09340 [XBT84896.1]
  ABIH81_28440 [XBT81518.1]
  ABIH81_03150 [XBT82514.1]
  ABIH81_28460 [XBT81522.1]
  ABIH81_26155 [XBT81102.1]
  ABIH81_02005 [XBT82303.1]
  ABIH81_27840 [XBT81408.1]
  ABIH81_22475 [XBT80399.1]
  ABIH81_25295 [XBT80940.1]
  ABIH81_28020 [XBT81442.1]
  ABIH81_12950 [XBT84300.1]
  ABIH81_28625 [XBT81553.1]
  ABIH81_28580 [XBT85110.1]
  ABIH81_08810 [XBT83550.1]
  ABIH81_28435 [XBT81517.1]
  ABIH81_18355 [XBT79632.1]
  ABIH81_28620 [XBT81552.1]
GT4+GTnc
  ABIH81_28630 (fragment) [XBT81554.1]
GT9
  ABIH81_05795 [XBT83002.1]
  ABIH81_28000 [XBT81438.1]
  ABIH81_28030 (fragment) [XBT85102.1]
GT20
  ABIH81_14360 [XBT84549.1]
  ABIH81_16680 [XBT79326.1]
GT26
  ABIH81_07870 [XBT83376.1]
GT28
  ABIH81_16965 (MurG) [XBT79377.1]
GT39
  ABIH81_04230 [XBT82710.1]
GT51
  ABIH81_18170 [XBT79597.1]
  ABIH81_14335 [XBT84545.1]
  ABIH81_22835 [XBT80468.1]
  ABIH81_08425 [XBT83478.1]
  ABIH81_09630 [XBT84902.1]
  ABIH81_13600 [XBT84410.1]
GT81
  ABIH81_25290 [XBT85068.1]
GT87
  ABIH81_01875 [XBT82280.1]
  ABIH81_00490 [XBT82026.1]
  ABIH81_08525 [XBT83497.1]
GT119
  ABIH81_07840 [XBT84878.1]
  ABIH81_16960 [XBT84997.1]
GTnc
  ABIH81_28025 [XBT81443.1]
  ABIH81_05790 [XBT83001.1]
  ABIH81_28610 [XBT81550.1]
PL1
  ABIH81_21740 [XBT80256.1]
  ABIH81_24660 [XBT80819.1]
CE1
  ABIH81_16325 [XBT79258.1]
CE1+CBM2
  ABIH81_21010 [XBT80118.1]
  ABIH81_24825 [XBT80851.1]
CE3+CBM13
  ABIH81_29140 [XBT81649.1]
CE4
  ABIH81_07045 [XBT83229.1]
  ABIH81_10665 [XBT84915.1]
CE7
  ABIH81_20565 [XBT80034.1]
  ABIH81_22510 [XBT80406.1]
CE9
  ABIH81_10375 (NagA) [XBT83826.1]
CE14
  ABIH81_12650 (MshB) [XBT84247.1]
  ABIH81_03225 (McA) [XBT82528.1]
  ABIH81_26210 [XBT81113.1]
CEnc+CBM2
  ABIH81_29130 [XBT81648.1]
AA10
  ABIH81_02695 [XBT82430.1]
AA10+CBM12
  ABIH81_24615 [XBT80810.1]
AA10+CBM2
  ABIH81_18050 [XBT85014.1]
  ABIH81_30565 [XBT81903.1]
  ABIH81_19795 [XBT79897.1]
CBM2
  ABIH81_13250 [XBT84353.1]
  ABIH81_29215 [XBT81663.1]
  ABIH81_24645 [XBT80816.1]
  ABIH81_20810 [XBT80082.1]
  ABIH81_11245 [XBT83985.1]
CBM2+GH18
  ABIH81_16760 [XBT79339.1]
CBM2+GH30
  ABIH81_24655 [XBT80818.1]
CBM2+GH48
  ABIH81_18465 [XBT85019.1]
CBM2+GH5
  ABIH81_24790 [XBT80844.1]
CBM2+GH5+CBM46
  ABIH81_04280 [XBT82719.1]
CBM2+GH6
  ABIH81_13875 [XBT84463.1]
CBM2+GH62
  ABIH81_24650 [XBT80817.1]
CBM2+PL11
  ABIH81_17355 [XBT79451.1]
CBM2+PL9
  ABIH81_26665 [XBT81197.1]
CBM4+GH9+CBM2
  ABIH81_28185 [XBT81471.1]
CBM6+CBM13
  ABIH81_29565 [XBT81729.1]
  ABIH81_15475 [XBT84749.1]
  ABIH81_15470 [XBT84748.1]
CBM12+GH18
  ABIH81_24100 [XBT80708.1]
CBM13
  ABIH81_02650 [XBT82422.1]
  ABIH81_29625 [XBT81741.1]
  ABIH81_26715 [XBT81207.1]
  ABIH81_26915 [XBT81243.1]
CBM13+GH141
  ABIH81_29535 [XBT81723.1]
CBM13+GH43
  ABIH81_26720 [XBT81208.1]
CBM13+GH43+CBM91
  ABIH81_21180 [XBT80148.1]
CBM13+GH54
  ABIH81_29620 [XBT81740.1]
CBM13+GH62
  ABIH81_09250 [XBT83628.1]
CBM32
  ABIH81_23025 [XBT80506.1]
CBM32+CBM32+CBM32+GH87
  ABIH81_24710 [XBT80829.1]
CBM34+GH13
  ABIH81_04050 [XBT82679.1]
CBM35
  ABIH81_25055 [XBT80894.1]
CBM48+GH13
  ABIH81_28515 (GlgB) [XBT81533.1]
  ABIH81_25405 (GlgX) [XBT80961.1]
  ABIH81_25395 (TreZ) [XBT80959.1]
CBM50
  ABIH81_06980 [XBT83217.1]
  ABIH81_19580 [XBT79856.1]
CBM57+CBMnc
  ABIH81_08840 [XBT83556.1]
CBM63
  ABIH81_01950 [XBT82294.1]
CBM84
  ABIH81_21820 [XBT80272.1]
CBM92+CBM92
  ABIH81_07255 [XBT83264.1]
  ABIH81_08380 [XBT83469.1]
CBMnc
  ABIH81_30545 [XBT81899.1]
  ABIH81_30625 [XBT81915.1]

Together, these records describe Micromonospora sp. HUAS YX12.